# Isoflavonoid biosynthesis - Ipomoea nil (Japanese morning glory)
KEGG pathway ini00943
Organism: Ipomoea nil (Japanese morning glory) (Eukaryotes > Plants > Eudicots > Morning-glory family)
Genes are placed on KEGG's reference pathway by orthology. The organism may not use every step.
Class: Metabolism > Biosynthesis of other secondary metabolites

[Reactions]
- Formononetin => 2'-Hydroxyformononetin. Formononetin + [Reduced NADPH---hemoprotein reductase] + Oxygen <=> 2'-Hydroxyformononetin + [Oxidized NADPH---hemoprotein reductase] + H2O (R06560, EC 1.14.14.89, 1.14.14.90). Catalysed by isoflavone/4'-methoxyisoflavone 2'-hydroxylase: 109151908, 109151858, 109151909.
- Daidzein => 2'-Hydroxydaidzein. Daidzein + [Reduced NADPH---hemoprotein reductase] + Oxygen <=> 2'-Hydroxydaidzein + [Oxidized NADPH---hemoprotein reductase] + H2O (R06606, EC 1.14.14.90). Catalysed by isoflavone/4'-methoxyisoflavone 2'-hydroxylase: 109151908, 109151858, 109151909.
- Pseudobaptigenin => 2',7-Dihydroxy-4',5'-methylenedioxyisoflavone. Pseudobaptigenin + [Reduced NADPH---hemoprotein reductase] + Oxygen <=> 2',7-Dihydroxy-4',5'-methylenedioxyisoflavone + [Oxidized NADPH---hemoprotein reductase] + H2O (R07746, EC 1.14.14.90). Catalysed by isoflavone/4'-methoxyisoflavone 2'-hydroxylase: 109151908, 109151858, 109151909.
- Biochanin A => 2'-Hydroxybiochanin A. Biochanin A + [Reduced NADPH---hemoprotein reductase] + Oxygen <=> 2'-Hydroxybiochanin A + [Oxidized NADPH---hemoprotein reductase] + H2O (R06561, EC 1.14.14.90). Catalysed by isoflavone/4'-methoxyisoflavone 2'-hydroxylase: 109151908, 109151858, 109151909.
- Genistein => 2'-Hydroxygenistein. Genistein + [Reduced NADPH---hemoprotein reductase] + Oxygen <=> 2'-Hydroxygenistein + [Oxidized NADPH---hemoprotein reductase] + H2O (R06607, EC 1.14.14.90). Catalysed by isoflavone/4'-methoxyisoflavone 2'-hydroxylase: 109151908, 109151858, 109151909.
